# Solute transport > primary active transport > P-type ATPase superfamily > P5 family > P5-type cation-transporting ATPase (MIA)

Organism: Coffea canephora
Source: MapMan bin assignment (PLAZA 5.0)

Genes assigned to this bin (1):
- Cc11_g05040

Identifier: 24.1.2.5.1
Parent bin: Solute transport > primary active transport > P-type ATPase superfamily > P5 family
